Protein homeostasis > protein quality control > ER Quality Control (ERQC) machinery > calnexin/calreticulin chaperone system > CNX-CRT cycle
Lactuca sativa, MapMan bin assignment (PLAZA 5.0)

Identifier: 19.1.1.1.1
Parent bin: Protein homeostasis > protein quality control > ER Quality Control (ERQC) machinery > calnexin/calreticulin chaperone system
Child terms with annotated genes: Protein homeostasis > protein quality control > ER Quality Control (ERQC) machinery > calnexin/calreticulin chaperone system > CNX-CRT cycle > lectin chaperone (CNX) (3); Protein homeostasis > protein quality control > ER Quality Control (ERQC) machinery > calnexin/calreticulin chaperone system > CNX-CRT cycle > lectin chaperone (CRT) (3)

Protein homeostasis > protein quality control > ER Quality Control (ERQC) machinery > calnexin/calreticulin chaperone system > CNX-CRT cycle > lectin chaperone (CNX) (3):
Lsat_1_v5_gn_1_29981, Lsat_1_v5_gn_4_85441, Lsat_1_v5_gn_5_9501

Protein homeostasis > protein quality control > ER Quality Control (ERQC) machinery > calnexin/calreticulin chaperone system > CNX-CRT cycle > lectin chaperone (CRT) (3):
Lsat_1_v5_gn_9_122580, Lsat_1_v5_gn_2_18081, Lsat_1_v5_gn_9_122640
